Selenocompound metabolism - Populus trichocarpa (black cottonwood)
KEGG pathway pop00450
Organism: Populus trichocarpa (black cottonwood) (Eukaryotes > Plants > Eudicots > Willow family)
Derived from the reference map by orthology, which does not show that the pathway is active here.
Class: Metabolism > Metabolism of other amino acids

Reactions
  L-Selenocysteine => L-Alanine + Hydrogen selenide. L-Selenocysteine + Reduced acceptor <=> Hydrogen selenide + L-Alanine + Acceptor (R03599, EC 4.4.1.16). Catalysed by cysteine desulfurase / selenocysteine lyase: 7454888.
  Selenate => Adenylyl selenate. ATP + Selenate <=> Diphosphate + Adenylyl selenate (R04929, EC 2.7.7.4). Catalysed by 3'-phosphoadenosine 5'-phosphosulfate synthase: 7473435, 7474170, 7490658, 7493954.
  L-Selenocystathionine => Selenohomocysteine. L-Selenocystathionine + H2O <=> Selenohomocysteine + Ammonia + Pyruvate (R04941, EC 4.4.1.13). Catalysed by cysteine-S-conjugate beta-lyase: 18106110.
  Selenohomocysteine => L-Selenomethionine. Selenohomocysteine + 5-Methyltetrahydropteroyltri-L-glutamate <=> L-Selenomethionine + Tetrahydropteroyltri-L-glutamate (R09365, EC 2.1.1.14). Catalysed by 5-methyltetrahydropteroyltriglutamate--homocysteine methyltransferase: 112323225, 18098013, 7478605, 7482366.
  L-Selenomethionine => Methaneselenol. L-Selenomethionine + H2O <=> Methaneselenol + Ammonia + 2-Oxobutanoate (R04770, EC 4.4.1.11). Catalysed by methionine-gamma-lyase: 7462830, 7477821.
  L-Selenomethionine <=> Se-Methylselenomethionine. S-Adenosyl-L-methionine + L-Selenomethionine <=> S-Adenosyl-L-homocysteine + Se-Methylselenomethionine (R04772, EC 2.1.1.12). Catalysed by methionine S-methyltransferase: 18098376.
  L-Selenomethionine => Selenomethionyl-tRNA(Met). ATP + L-Selenomethionine + tRNA(Met) <=> AMP + Diphosphate + Selenomethionyl-tRNA(Met) (R04773, EC 6.1.1.10). Catalysed by methionyl-tRNA synthetase: 18107083, 7489580, 7495848.
  Selenite => Hydrogen selenide. Hydrogen selenide + 3 NADP+ + 3 H2O <=> Selenite + 3 NADPH + 5 H+ (R03596, EC 1.8.1.9). Catalysed by thioredoxin reductase (NADPH): 18096010, 7489053, 7496127.
  Methylselenic acid => Methaneselenol. 2 NADPH + 2 H+ + Methylselenic acid <=> 2 NADP+ + 2 H2O + Methaneselenol (R09372, EC 1.8.1.9). Catalysed by thioredoxin reductase (NADPH): 18096010, 7489053, 7496127.
